# Multi-process regulation > phosphatidylinositol and inositol phosphate system > biosynthesis > phosphatidylinositol kinase activities > phosphatidylinositol 4-kinase activities > phosphatidylinositol 4-kinase (PI4K-gamma)

Organism: Oryza brachyantha
Source: MapMan bin assignment (PLAZA 5.0)

Genes assigned to this bin (7):
LOC102701499 LOC102701654 LOC102703825 LOC102703973 LOC102706159 LOC102707304 LOC102711355

Identifier: 27.5.1.4.2.3
Parent bin: Multi-process regulation > phosphatidylinositol and inositol phosphate system > biosynthesis > phosphatidylinositol kinase activities > phosphatidylinositol 4-kinase activities
